NAD(+) biosynthesis in Alectoria fallacina

Class: Cofactor biosynthesis. Proteins placed by automatic annotation (unreviewed entries).

Sub-pathway: nicotinate D-ribonucleotide from nicotinate
Step 1 of 1: nicotinate phosphoribosyltransferase (EC 6.3.4.21). Genes: NPT1 (ALECFALPRED_005019, A0A8H3FVG6)
  5-phospho-alpha-D-ribose 1-diphosphate + nicotinate + ATP + H2O = nicotinate beta-D-ribonucleotide + ADP + phosphate + diphosphate [RHEA:36163]

Sub-pathway: quinolinate from L-kynurenine
Step 1 of 3: kynurenine 3-monooxygenase (EC 1.14.13.9). Genes: BNA4 (ALECFALPRED_002610, A0A8H3HXN4)
  L-kynurenine + NADPH + O2 + H(+) = 3-hydroxy-L-kynurenine + NADP(+) + H2O [RHEA:20545]
Step 2 of 3: kynureninase (EC 3.7.1.3). Genes: BNA5 (ALECFALPRED_005280, A0A8H3G3B2)
  3-hydroxy-L-kynurenine + H2O = 3-hydroxyanthranilate + L-alanine + H(+) [RHEA:25143]
  L-kynurenine + H2O = anthranilate + L-alanine + H(+) [RHEA:16813]
Step 3 of 3: 3-hydroxyanthranilate 3,4-dioxygenase (EC 1.13.11.6). Genes: BNA1 (ALECFALPRED_002821, A0A8H3IRH8)
  3-hydroxyanthranilate + O2 = (2Z,4Z)-2-amino-3-carboxymuconate 6-semialdehyde [RHEA:17953]

Sub-pathway: nicotinate D-ribonucleotide from quinolinate
Step 1 of 1: nicotinate-nucleotide diphosphorylase (carboxylating) (EC 2.4.2.19). Genes: ALECFALPRED_005238 (A0A8H3IYA1)
  nicotinate beta-D-ribonucleotide + CO2 + diphosphate = quinolinate + 5-phospho-alpha-D-ribose 1-diphosphate + 2 H(+) [RHEA:12733]

Sub-pathway: deamido-NAD(+) from nicotinate D-ribonucleotide
Step 1 of 1: nicotinate-nucleotide adenylyltransferase (EC 2.7.7.18); nicotinamide-nucleotide adenylyltransferase (EC 2.7.7.1). Genes: ALECFALPRED_005992 (A0A8H3EQC1)
  nicotinate beta-D-ribonucleotide + ATP + H(+) = deamido-NAD(+) + diphosphate [RHEA:22860]
  beta-nicotinamide D-ribonucleotide + ATP + H(+) = diphosphate + NAD(+) [RHEA:21360]

Sub-pathway: NAD(+) from deamido-NAD(+) (L-Gln route)
Step 1 of 1: NAD(+) synthase (glutamine-hydrolyzing) (EC 6.3.5.1). Genes: QNS1 (ALECFALPRED_007570, A0A8H3G8Q6)
  deamido-NAD(+) + L-glutamine + ATP + H2O = L-glutamate + AMP + diphosphate + NAD(+) + H(+) [RHEA:24384]
